Organism: Cucumis sativus
Source: MapMan bin assignment (MapMan store resource 536)

Genes assigned to this bin (1):
- csav3_5g015760

MapMan bin: RNA processing > RNA modification > snRNA maturation > DSP snRNA processing complex > component DSP1
Identifier: 16.2.3.1.1
Parent bin: RNA processing > RNA modification > snRNA maturation > DSP snRNA processing complex
